One subsystem of Path2Models BMID000000140306, a genome-scale metabolic model of Paenibacillus terrae (strain HPL-003): 6 reactions and 11 genes.
The model assigns no subsystems; reactions are grouped by the KEGG pathway of their KEGG reaction, so a group may be only a fragment of its pathway. Arrows are two-way because the pipeline did not curate directions.

- H2O + citraconate(2-) <=> D-erythro-3-methylmalate(2-) in the intracellular. R03898 (EC 4.2.1.35), encoded by HPL003_11245 or HPL003_11250 or HPL003_23000 or HPL003_23005. KEGG R03898.
- NADH(2-) + CO(2) + 2-oxobutanoate <=> D-erythro-3-methylmalate(2-) + NAD(+) in the intracellular. (2R,3S)-3-methylmalate:NAD+ oxidoreductase (EC 1.1.1.85, 1.1.1.n5), encoded by HPL003_15500. KEGG R00994.
- H2O + citraconate(2-) <=> D-citramalate(2-) in the intracellular. (R)-2-Methylmalate hydro-lyase (EC 4.2.1.35), encoded by HPL003_11245 or HPL003_11250 or HPL003_23000 or HPL003_23005. KEGG R03896.
- H(+) + 2 pyruvate <=> CO(2) + 2-acetyllactate in the intracellular. pyruvate:pyruvate acetaldehydetransferase (decarboxylating) (EC 2.2.1.6, 4.1.3.18), encoded by HPL003_15480 or HPL003_15485 or HPL003_19095. KEGG R00006, R00226.
- H(+) + 2-acetyllactate <=> CO(2) + (R)-acetoin in the intracellular. 2-Acetolactate carboxy-lyase (EC 4.1.1.5), encoded by HPL003_19090. KEGG R02947, R02948.
- CoA + itaconate(2-) + ATP <=> itaconyl-CoA(5-) + ADP + phosphate in the intracellular. Itaconate:CoA ligase (ADP-forming) (EC 6.2.1.5), encoded by HPL003_18080 or HPL003_18085. KEGG R02404.

Genes: HPL003_11245, HPL003_11250, HPL003_23000, HPL003_23005, HPL003_15500, HPL003_15480, HPL003_15485, HPL003_19095, HPL003_19090, HPL003_18080, HPL003_18085

Subsystem: C5-Branched dibasic acid metabolism